L-lysine degradation via saccharopine pathway in Ureibacillus thermosphaericus

Class: Amino-acid degradation. Proteins placed by automatic annotation (unreviewed entries).

Sub-pathway: glutaryl-CoA from L-lysine
Step 6 of 6: dihydrolipoyllysine-residue succinyltransferase (EC 2.3.1.61). Genes: HNR36_001229 (A0A840PS79)
  N(6)-[(R)-dihydrolipoyl]-L-lysyl-[protein] + succinyl-CoA = N(6)-[(R)-S(8)-succinyldihydrolipoyl]-L-lysyl-[protein] + CoA [RHEA:15213]
